# Pseudomonas kermanshahensis Mr36

Carbohydrate-active enzymes of this genome, by CAZy family (locus or protein name [GenBank protein]).
Taxonomy ID: 2745482
Lineage: cellular organisms; Bacteria; Pseudomonadati; Pseudomonadota; Gammaproteobacteria; Pseudomonadales; Pseudomonadaceae; Pseudomonas
Glycoside Hydrolases (GH) in 33 proteins; GlycosylTransferases (GT) in 40 proteins; Polysaccharide Lyases (PL) in 1 proteins; Carbohydrate Esterases (CE) in 2 proteins; Auxiliary Activitys (AA) in 1 proteins; Carbohydrate-Binding Modules (CBM) in 8 proteins

GH3
  PZ739_22665 (BglX) [WEL54608.1]
  PZ739_08275 (NagZ) [WEL58234.1]
  PZ739_06395 (BglX) [WEL56795.1]
GH8
  PZ739_12105 (BcsZ) [WEL57856.1]
GH13
  PZ739_15400 (TreS) [WEL53225.1]
  PZ739_18970 [WEL53907.1]
  PZ739_18935 [WEL53900.1]
  PZ739_18965 (TreS) [WEL53906.1]
GH15
  PZ739_18895 [WEL53893.1]
GH17
  PZ739_06605 [WEL56835.1]
GH17+GT2
  PZ739_05610 [WEL56646.1]
GH19
  PZ739_18315 [WEL53782.1]
GH23
  PZ739_09060 [WEL57287.1]
  PZ739_14895 [WEL53126.1]
  PZ739_08205 [WEL57130.1]
  PZ739_05130 (MltF) [WEL56555.1]
GH23+CBM50+CBM50
  PZ739_19290 [WEL53966.1]
GH28
  PZ739_14175 [WEL52986.1]
GH50
  PZ739_22075 [WEL54492.1]
GH73
  PZ739_20445 (FlgJ) [WEL54189.1]
GH77
  PZ739_18930 (MalQ) [WEL53899.1]
GH102
  PZ739_25545 [WEL55152.1]
GH103
  PZ739_24730 (MltB) [WEL54996.1]
  PZ739_24695 [WEL54989.1]
GH104
  PZ739_13175 [WEL58064.1]
GH148
  PZ739_13515 [WEL58131.1]
GH186
  PZ739_25825 [WEL55205.1]
GHnc
  PZ739_00330 [WEL55656.1]
  PZ739_07495 (MltG) [WEL57004.1]
  PZ739_24725 [WEL54995.1]
GT2
  PZ739_23455 [WEL54755.1]
  PZ739_14080 [WEL52967.1]
  PZ739_06805 [WEL56875.1]
  PZ739_25820 (MdoH) [WEL55204.1]
  PZ739_13565 [WEL58141.1]
  PZ739_13540 [WEL58136.1]
  PZ739_12095 (BcsA) [WEL57854.1]
  PZ739_06785 [WEL56871.1]
  PZ739_13550 [WEL58138.1]
GT4
  PZ739_06820 [WEL56878.1]
  PZ739_01760 [WEL55918.1]
  PZ739_25370 [WEL55119.1]
  PZ739_22855 [WEL54645.1]
  PZ739_06915 [WEL56895.1]
  PZ739_08170 [WEL57123.1]
  PZ739_03955 [WEL56328.1]
  PZ739_25395 [WEL55123.1]
  PZ739_13560 [WEL58140.1]
GT5
  PZ739_18920 (GlgA) [WEL53897.1]
GT9
  PZ739_01750 (WaaF) [WEL55916.1]
  PZ739_01755 (WaaC) [WEL55917.1]
GT19
  PZ739_05725 (LpxB) [WEL56668.1]
GT26
  PZ739_13570 [WEL58142.1]
GT28
  PZ739_23200 (MurG) [WEL54711.1]
  PZ739_20695 [WEL54232.1]
GT30
  PZ739_25320 (WaaA) [WEL55109.1]
GT35
  PZ739_25910 [WEL55221.1]
GT51
  PZ739_24095 (MrcB) [WEL54875.1]
  PZ739_26285 (MtgA) [WEL58329.1]
  PZ739_26170 [WEL55270.1]
  PZ739_02970 (PbpC) [WEL56145.1]
GT73
  PZ739_13260 [WEL58081.1]
GT104
  PZ739_07185 (EarP) [WEL56948.1]
GT107+GT107
  PZ739_06885 [WEL58228.1]
  PZ739_06860 [WEL56886.1]
GT119
  PZ739_23205 (FtsW) [WEL58308.1]
  PZ739_24735 (RodA) [WEL58317.1]
GT121
  PZ739_25360 [WEL55117.1]
GTnc
  PZ739_25380 [WEL55121.1]
PL5
  PZ739_23485 [WEL54761.1]
CE4
  PZ739_19990 (PuuE) [WEL54100.1]
CE11
  PZ739_23170 (LpxC) [WEL54705.1]
AA10+CBM73
  PZ739_26110 (GbpA) [WEL55258.1]
CBM48+GH13
  PZ739_18925 (TreZ) [WEL53898.1]
  PZ739_18960 (GlgB) [WEL53905.1]
  PZ739_18945 (GlgX) [WEL53902.1]
CBM50
  PZ739_05810 [WEL56684.1]
  PZ739_01265 (LysM) [WEL55827.1]
  PZ739_25180 [WEL55081.1]